# Arginine biosynthesis - Ilyobacter polytropus
KEGG pathway ipo00220
Organism: Ilyobacter polytropus (Prokaryotes > Bacteria > Fusobacteriota > Ilyobacter)
Derived from the reference map by orthology, which does not show that the pathway is active here.
Class: Metabolism > Amino acid metabolism

## Ornithine biosynthesis, glutamate => ornithine (module M00028, complete in this genome)
1) L-Glutamate => N-Acetyl-L-glutamate. Acetyl-CoA + L-Glutamate <=> CoA + N-Acetyl-L-glutamate (R00259, EC 2.3.1.1). Catalysed by glutamate N-acetyltransferase / amino-acid N-acetyltransferase: N-acetylglutamate synthase (Ilyop_2592).
2) N-Acetyl-L-glutamate => N-Acetyl-L-glutamate 5-phosphate. ATP + N-Acetyl-L-glutamate <=> ADP + N-Acetyl-L-glutamate 5-phosphate (R02649, EC 2.7.2.8). Catalysed by acetylglutamate kinase: Ilyop_2589.
3) N-Acetyl-L-glutamate 5-phosphate => N-Acetyl-L-glutamate 5-semialdehyde. N-Acetyl-L-glutamate 5-semialdehyde + Orthophosphate + NADP+ <=> N-Acetyl-L-glutamate 5-phosphate + NADPH + H+ (R03443, EC 1.2.1.38). Catalysed by N-acetyl-gamma-glutamyl-phosphate reductase: Ilyop_2593.
4) N-Acetyl-L-glutamate 5-semialdehyde => N-Acetylornithine. N-Acetylornithine + 2-Oxoglutarate <=> N-Acetyl-L-glutamate 5-semialdehyde + L-Glutamate (R02283, EC 2.6.1.11). Catalysed by acetylornithine/N-succinyldiaminopimelate aminotransferase: Ilyop_2588.
5) N-Acetylornithine <=> L-Ornithine. N-Acetylornithine + L-Glutamate <=> L-Ornithine + N-Acetyl-L-glutamate (R02282, EC 2.3.1.35). Catalysed by glutamate N-acetyltransferase / amino-acid N-acetyltransferase: N-acetylglutamate synthase.

## Arginine biosynthesis, ornithine => arginine (module M00844, complete in this genome)
1) Carbamoyl phosphate + L-Ornithine => L-Citrulline. Carbamoyl phosphate + L-Ornithine <=> Orthophosphate + L-Citrulline (R01398, EC 2.1.3.3). Catalysed by ornithine carbamoyltransferase: Ilyop_2587.
2) L-Citrulline + L-Aspartate => N-(L-Arginino)succinate. ATP + L-Citrulline + L-Aspartate <=> AMP + Diphosphate + N-(L-Arginino)succinate (R01954, EC 6.3.4.5). Catalysed by argininosuccinate synthase: Ilyop_0340.
3) N-(L-Arginino)succinate => L-Arginine + Fumarate. N-(L-Arginino)succinate <=> Fumarate + L-Arginine (R01086, EC 4.3.2.1). Catalysed by argininosuccinate lyase: Ilyop_0339.

## Ornithine-ammonia cycle (module M00978, partly present)
1) Ammonia => L-Glutamine. ATP + L-Glutamate + Ammonia <=> ADP + Orthophosphate + L-Glutamine (R00253, EC 6.3.1.2). Catalysed by glutamine synthetase: Ilyop_2528.
2) L-Glutamine => Carbamoyl phosphate. 2 ATP + L-Glutamine + HCO3- + H2O <=> 2 ADP + Orthophosphate + L-Glutamate + Carbamoyl phosphate (R00575, EC 6.3.5.5). Catalysed by carbamoyl-phosphate synthase large subunit: Ilyop_2208, Ilyop_2590; carbamoyl-phosphate synthase small subunit: Ilyop_2207, Ilyop_2591.
3) Carbamoyl phosphate => L-Citrulline. Reaction R01398 (Ilyop_2587), as in step 1 of module M00844.
4) L-Citrulline => N-(L-Arginino)succinate. Reaction R01954 (Ilyop_0340), as in step 2 of module M00844.
5) N-(L-Arginino)succinate => L-Arginine. Reaction R01086 (Ilyop_0339), as in step 3 of module M00844.
6) L-Arginine => CO2 + Ammonia. Reaction R13308. No gene is listed for this step.

## Further reactions
  L-Glutamate <=> Ammonia. L-Glutamate + NADP+ + H2O <=> 2-Oxoglutarate + Ammonia + NADPH + H+ (R00248, EC 1.4.1.4). Catalysed by glutamate dehydrogenase (NADP+): Ilyop_1692.
  L-Glutamine => Ammonia. L-Glutamine + H2O <=> L-Glutamate + Ammonia (R00256, EC 3.5.1.2, 6.3.5.5). Catalysed by glutaminase: Ilyop_2381; carbamoyl-phosphate synthase large subunit: Ilyop_2208, Ilyop_2590; carbamoyl-phosphate synthase small subunit: Ilyop_2207, Ilyop_2591.
  2-Oxoglutarate => L-Glutamate. L-Aspartate + 2-Oxoglutarate <=> Oxaloacetate + L-Glutamate (R00355, EC 2.6.1.1). Catalysed by aspartate aminotransferase: Ilyop_1756.

## Modules complete in this genome
  Ornithine biosynthesis, glutamate => ornithine (M00028)
  Arginine biosynthesis, ornithine => arginine (M00844)
